Organism: Rubrivirga marina. Proteins placed by automatic annotation (unreviewed entries).

Sub-pathway: chorismate from D-erythrose 4-phosphate and phosphoenolpyruvate
Step 2 of 7: 3-dehydroquinate synthase (EC 4.2.3.4). Genes: aroB (BSZ37_15850, A0A271J787)
  7-phospho-2-dehydro-3-deoxy-D-arabino-heptonate = 3-dehydroquinate + phosphate [RHEA:21968]
Step 3 of 7: 3-dehydroquinate dehydratase (EC 4.2.1.10). Genes: aroQ (BSZ37_17515, A0A271J569)
  3-dehydroquinate = 3-dehydroshikimate + H2O [RHEA:21096]
Step 4 of 7: shikimate dehydrogenase (NADP(+)) (EC 1.1.1.25). Genes: aroE (BSZ37_03515, A0A271IWS0)
  shikimate + NADP(+) = 3-dehydroshikimate + NADPH + H(+) [RHEA:17737]
Step 5 of 7: shikimate kinase (EC 2.7.1.71). Genes: aroK (BSZ37_06820, A0A271J607)
  shikimate + ATP = 3-phosphoshikimate + ADP + H(+) [RHEA:13121]
Step 6 of 7: 3-phosphoshikimate 1-carboxyvinyltransferase (EC 2.5.1.19). Genes: aroA (BSZ37_11390, A0A271J0K6)
  3-phosphoshikimate + phosphoenolpyruvate = 5-O-(1-carboxyvinyl)-3-phosphoshikimate + phosphate [RHEA:21256]
Step 7 of 7: chorismate synthase (EC 4.2.3.5). Genes: aroC (BSZ37_10090, A0A271J0J0)
  5-O-(1-carboxyvinyl)-3-phosphoshikimate = chorismate + phosphate [RHEA:21020]

Pathway: chorismate biosynthesis (metabolic intermediate biosynthesis) in Rubrivirga marina.
